# Nicotinate and nicotinamide metabolism - Pseudotamlana carrageenivorans
KEGG pathway taj00760
Organism: Pseudotamlana carrageenivorans (Prokaryotes > Bacteria > Bacteroidota > Pseudotamlana)
Derived from the reference map by orthology, which does not show that the pathway is active here.
Class: Metabolism > Metabolism of cofactors and vitamins

NAD biosynthesis, aspartate => quinolinate => NAD (module M00115, complete in this genome)
Step 1: L-Aspartate => Iminoaspartate. L-Aspartate + Oxygen <=> Iminoaspartate + Hydrogen peroxide (R00481, EC 1.4.3.16). Catalysed by L-aspartate oxidase: nadB (C1A40_04500).
Step 2: Iminoaspartate => Quinolinate. Quinolinate + 2 H2O + Orthophosphate <=> Iminoaspartate + Glycerone phosphate (R04292, EC 2.5.1.72). Catalysed by quinolinate synthase: C1A40_04505.
Step 3: Quinolinate => Nicotinate D-ribonucleotide. Nicotinate D-ribonucleotide + Diphosphate + CO2 <=> Quinolinate + 5-Phospho-alpha-D-ribose 1-diphosphate (R03348, EC 2.4.2.19). Catalysed by nicotinate-nucleotide pyrophosphorylase (carboxylating): nadC (C1A40_17650).
Step 4: Nicotinate D-ribonucleotide <=> Deamino-NAD+. ATP + Nicotinate D-ribonucleotide <=> Diphosphate + Deamino-NAD+ (R03005, EC 2.7.7.18). Catalysed by nicotinate-nucleotide adenylyltransferase: C1A40_04730.
Step 5: Deamino-NAD+ => NAD+. ATP + Deamino-NAD+ + Ammonia <=> AMP + Diphosphate + NAD+ (R00189, EC 6.3.1.5). Catalysed by NAD+ synthase: nadE (C1A40_09895).

Further reactions
  Succinate semialdehyde => Succinate. Succinate semialdehyde + NAD+ + H2O <=> Succinate + NADH + H+ (R00713, EC 1.2.1.16). Catalysed by succinate-semialdehyde dehydrogenase / glutarate-semialdehyde dehydrogenase: C1A40_03240, C1A40_08330.
  Succinate semialdehyde => Succinate. Succinate semialdehyde + NADP+ + H2O <=> Succinate + NADPH + H+ (R00714, EC 1.2.1.16, 1.2.1.79). Catalysed by succinate-semialdehyde dehydrogenase / glutarate-semialdehyde dehydrogenase: C1A40_03240, C1A40_08330.
  Nicotinate D-ribonucleotide => Nicotinate D-ribonucleoside. Nicotinate D-ribonucleotide + H2O <=> Nicotinate D-ribonucleoside + Orthophosphate (R03346, EC 3.1.3.5). Catalysed by 5'-nucleotidase: C1A40_18000; 5'/3'-nucleotidase: C1A40_10915.
  Nicotinate D-ribonucleoside <=> Nicotinate. Nicotinate D-ribonucleoside + Orthophosphate <=> Nicotinate + alpha-D-Ribose 1-phosphate + H+ (R02295, EC 2.4.2.1). Catalysed by purine-nucleoside phosphorylase: C1A40_08730; purine-nucleoside phosphorylase: deoD (C1A40_00325).
  Nicotinamide D-ribonucleotide <=> NAD+. ATP + Nicotinamide D-ribonucleotide <=> Diphosphate + NAD+ (R00137, EC 2.7.7.18). Catalysed by nicotinate-nucleotide adenylyltransferase: C1A40_04730.
  NAD+ => NADP+. ATP + NAD+ <=> ADP + NADP+ (R00104, EC 2.7.1.23). Catalysed by NAD+ kinase: C1A40_04790.
  NAD+ => Nicotinamide. NAD+ + Histone N6-acetyl-L-lysine + H2O <=> Nicotinamide + Histone-L-lysine + O-Acetyl-ADP-ribose + H+ (R10633, EC 2.3.1.286). Catalysed by NAD-dependent protein deacetylase/lipoamidase: C1A40_01070.
  NAD+ => Nicotinamide. NAD+ + Protein N6-acetyl-L-lysine + H2O <=> Nicotinamide + Protein lysine + O-Acetyl-ADP-ribose + H+ (R10634, EC 2.3.1.286). Catalysed by NAD-dependent protein deacetylase/lipoamidase: C1A40_01070.
  Nicotinamide D-ribonucleotide => Nicotinamide-beta-riboside. Nicotinamide D-ribonucleotide + H2O <=> Nicotinamide-beta-riboside + Orthophosphate (R02323, EC 3.1.3.5). Catalysed by 5'-nucleotidase: C1A40_18000; 5'/3'-nucleotidase: C1A40_10915.
  Nicotinamide-beta-riboside <=> Nicotinamide. Nicotinamide-beta-riboside + Orthophosphate <=> Nicotinamide + alpha-D-Ribose 1-phosphate (R02294, EC 2.4.2.1). Catalysed by purine-nucleoside phosphorylase: C1A40_08730; purine-nucleoside phosphorylase: deoD.

Modules complete in this genome
  NAD biosynthesis, aspartate => quinolinate => NAD (M00115)
